One subsystem of Corynebacterium-Pseudopelargi (paromita98/RECONSTRUCTION-OF-GENOME-SCALE-METABOLIC-MODEL), a genome-scale metabolic model of Corynebacterium pseudopelargi: 8 reactions and 1 gene.

reaction | equation | compartment | EC | gene rule | PMID
glutathione gamma-glutamylaminopeptidase | H2O + GSH -> L-Glutamate + Cys-Gly | cytosol | 3.4.19.13 | - | -
L-Cysteine hydrogen-sulfide-lyase (deaminating; pyruvate-forming) | H2O + L-Cysteine -> H+ + Pyruvate + NH3 + H2S | cytosol | 4.4.1.1, 4.2.1.15 | NZ_CP033898_1_538592_539713 | -
L-Cystine L-Cysteine-lyase (deaminating) | H2O + L-Cystine <-> Pyruvate + NH3 + Thiocysteine | cytosol | 4.4.1.1, 4.2.1.15 | NZ_CP033898_1_538592_539713 | -
Cystathionine L-homocysteine-lyase (deaminating) | H2O + Cystathionine -> Pyruvate + NH3 + Homocysteine | cytosol | 4.4.1.13, 4.4.1.6, 4.4.1.8 | - | -
Selenocystathionine L-homocysteine-lyase (deaminating) | H2O + Selenocystathionine -> Pyruvate + NH3 + Selenohomocysteine | cytosol | 4.4.1.13, 4.4.1.6, 4.4.1.8 | - | -
S-Alkyl-L-cysteine alkylthiol-lyase (deaminating) | H2O + H+ + S-Alkyl-L-cysteine -> Pyruvate + NH3 + Alkyl thiol | cytosol | 4.4.1.13, 4.4.1.6, 4.4.1.8 | - | -
RS-CH2-CH(NH3+)COO- thiol-lyase (deaminating) | H2O + H+ + S-Aryl-L-cysteine -> Pyruvate + NH3 + RSH | cytosol | 4.4.1.13, 4.4.1.6, 4.4.1.8 | - | -
L-cystathionine L-homocysteine-lyase (deaminating; pyruvate-forming) | H2O + (2R)-2-azaniumyl-4-{[(2R)-2-azaniumyl-2-carboxylatoethyl]sulfanyl}butanoate -> Pyruvate + NH3 + Homocysteine | cytosol | 4.4.1.13, 4.4.1.6, 4.4.1.8 | - | -

Subsystem: felinine and 3-methyl-3-sulfanylbutan-1-ol biosynthesis